Tryptophan metabolism in Jutongia huaianensis
Subsystem of 2763668.3 (emmamglass/ProbioticsAndWomensHealth), a genome-scale metabolic model of Jutongia huaianensis. It holds 5 reactions and 5 genes.
The model file names no subsystems; reactions are grouped by the subsystem or pathway that their identifiers have in BiGG, VMH, KEGG or MetaCyc, so a group may be only a fragment of its pathway.
Gene identifiers with a prefix, such as mpy:Mpsy_1118, appear to be sequence matches in KEGG and can belong to other species.

1. Acetyl-CoA:aralkylamine N-acetyltransferase, EC 2.3.1.87
   Serotonin + Acetyl-CoA -> N-Acetylserotonin + CoA + H+  (cytosol)
   Genes: mpy:Mpsy_1118 or daf:Desaf_0496

2. Arylformamidase, EC 3.5.1.9
   N-Formylkynurenine + H2O <-> L-Kynurenine + Formate + H+  (cytosol)
   Genes: hse:Hsero_3656 or shal:SHALO_0826

3. Aryl-formylamine amidohydrolase, EC 3.5.1.9
   5-Hydroxy-N-formylkynurenine + H2O <-> 5-Hydroxykynurenine + Formate + H+  (cytosol)
   Genes: hse:Hsero_3656 or shal:SHALO_0826

4. N-Formylanthranilate amidohydrolase, EC 3.5.1.9
   Formylanthranilate + H2O <-> Formate + H+ + Anthranilate  (cytosol)
   Genes: hse:Hsero_3656 or shal:SHALO_0826

5. Indole Acetamide Hydrolase, EC 3.5.1.4
   Indole-3-acetamide + H2O -> Indoleacetate + NH3  (cytosol)
   Genes: lagg:B0E33_10030